Siroheme biosynthesis in Acinetobacter calcoaceticus

Class: Porphyrin-containing compound metabolism. Proteins placed by automatic annotation (unreviewed entries).

Sub-pathway: precorrin-2 from uroporphyrinogen III
Step 1 of 1: uroporphyrinogen-III C-methyltransferase (EC 2.1.1.107); sirohydrochlorin ferrochelatase (EC 4.99.1.4); precorrin-2 dehydrogenase (EC 1.3.1.76). Genes: cysG (EC844_10250, A0A4R1Y2K0)
  uroporphyrinogen III + 2 S-adenosyl-L-methionine = precorrin-2 + 2 S-adenosyl-L-homocysteine + H(+) [RHEA:32459]
  siroheme + 2 H(+) = sirohydrochlorin + Fe(2+) [RHEA:24360]
  precorrin-2 + NAD(+) = sirohydrochlorin + NADH + 2 H(+) [RHEA:15613]
